A KEGG organism pathway
Organism: Drosophila miranda (Eukaryotes > Animals > Insects > Diptera)
Derived from the reference map by orthology, which does not show that the pathway is active here.

Reaction sequence 1:
Step 1: Glycine => 5-Aminolevulinate. Succinyl-CoA + Glycine <=> 5-Aminolevulinate + CoA + CO2 (R00830, EC 2.3.1.37). Catalysed by 5-aminolevulinate synthase: Alas (108159117).
Step 2: 5-Aminolevulinate => Porphobilinogen. 2 5-Aminolevulinate <=> Porphobilinogen + 2 H2O (R00036, EC 4.2.1.24). Catalysed by porphobilinogen synthase: 108152976.
Step 3: Porphobilinogen => Hydroxymethylbilane. 4 Porphobilinogen + H2O <=> Hydroxymethylbilane + 4 Ammonia (R00084, EC 2.5.1.61). Catalysed by hydroxymethylbilane synthase: l(3)02640 (108151890).
Step 4: Hydroxymethylbilane => Uroporphyrinogen III. Hydroxymethylbilane <=> Uroporphyrinogen III + H2O (R03165, EC 4.2.1.75). Catalysed by uroporphyrinogen-III synthase: Uros2 (108155284), Uros1 (108165006).
Step 5: Uroporphyrinogen III => Coproporphyrinogen III. Uroporphyrinogen III <=> Coproporphyrinogen III + 4 CO2 (R03197, EC 4.1.1.37). Catalysed by uroporphyrinogen decarboxylase: 108158806, 117188311.
Step 6: Coproporphyrinogen III => Protoporphyrinogen IX. Coproporphyrinogen III + Oxygen <=> Protoporphyrinogen IX + 2 CO2 + 2 H2O (R03220, EC 1.3.3.3). Catalysed by coproporphyrinogen III oxidase: Coprox (108163838).
Step 7: Protoporphyrinogen IX => Protoporphyrin. Protoporphyrinogen IX + 3 Oxygen <=> Protoporphyrin + 3 Hydrogen peroxide (R03222, EC 1.3.3.4). Catalysed by protoporphyrinogen/coproporphyrinogen III oxidase: Ppox (108156421).
Step 8: Protoporphyrin => Heme. Protoporphyrin + Fe2+ <=> Heme + 2 H+ (R00310, EC 4.98.1.1). Catalysed by protoporphyrin/coproporphyrin ferrochelatase: FeCH (108155346).

Reaction sequence 2 (genes listed for only part of it):
Step 1: L-Glutamyl-tRNA(Glu) => (S)-4-Amino-5-oxopentanoate. Reaction R04109. No gene is listed for this step.
Step 2: (S)-4-Amino-5-oxopentanoate => 5-Aminolevulinate. Reaction R02272. No gene is listed for this step.
Step 3: 5-Aminolevulinate => Porphobilinogen. Reaction R00036 (108152976), as in step 2 of reaction sequence 1.
Step 4: Porphobilinogen => Hydroxymethylbilane. Reaction R00084 (l(3)02640), as in step 3 of reaction sequence 1.
Step 5: Hydroxymethylbilane => Uroporphyrinogen III. Reaction R03165 (Uros2, Uros1), as in step 4 of reaction sequence 1.
Step 6: Uroporphyrinogen III => Coproporphyrinogen III. Reaction R03197 (108158806, 117188311), as in step 5 of reaction sequence 1.
Step 7: Coproporphyrinogen III => Coproporphyrin III. Coproporphyrinogen III + 3 Oxygen <=> Coproporphyrin III + 3 Hydrogen peroxide (R04178, EC 1.3.3.15). Catalysed by protoporphyrinogen/coproporphyrinogen III oxidase: Ppox.
Step 8: Coproporphyrin III => Fe-coproporphyrin III. Fe-coproporphyrin III + 2 H+ <=> Coproporphyrin III + Fe2+ (R11329, EC 4.99.1.9). Catalysed by protoporphyrin/coproporphyrin ferrochelatase: FeCH.
Step 9: Fe-coproporphyrin III => Heme. Reaction R11522. No gene is listed for this step.

Further reactions:
* L-Glutamate => L-Glutamyl-tRNA(Glu). tRNA(Glu) + L-Glutamate + ATP <=> L-Glutamyl-tRNA(Glu) + Diphosphate + AMP (R05578, EC 6.1.1.17). Catalysed by glutamyl-tRNA synthetase: GluRS-m (108151151); bifunctional glutamyl/prolyl-tRNA synthetase: GluProRS (108156134).
* Uroporphyrinogen I => Coproporphyrinogen I. Uroporphyrinogen I <=> Coproporphyrinogen I + 4 CO2 (R04972, EC 4.1.1.37). Catalysed by uroporphyrinogen decarboxylase: 108158806, 117188311.
* Heme <=> Biliverdin + Fe2+. Heme + 3 [Reduced NADPH---hemoprotein reductase] + 3 Oxygen <=> Biliverdin + CO + Fe2+ + 3 [Oxidized NADPH---hemoprotein reductase] + 3 H2O (R00311, EC 1.14.14.18). Catalysed by heme oxygenase 2: Ho (108155228), 108162343.
* Fe2+ => Fe3+. Oxygen + 4 Fe2+ + 4 H+ <=> 4 Fe3+ + 2 H2O (R00078, EC 1.16.3.1). Catalysed by ferritin heavy chain: Fer1HCH (108156453), Fer3HCH (108165060); frataxin: fh (108160293).
* Biliverdin => Bilirubin. Bilirubin + NAD+ <=> Biliverdin + NADH + H+ (R02391, EC 1.3.1.24). Catalysed by biliverdin reductase / flavin reductase: 108156553.
* Bilirubin => Bilirubin beta-diglucuronide. 2 UDP-glucuronate + Bilirubin <=> 2 UDP + Bilirubin beta-diglucuronide (R02389, EC 2.4.1.17). Catalysed by glucuronosyltransferase: Ugt316A1 (108150922), Ugt35A1 (108155935), 108155937, Ugt303A1 (108155938), Ugt304A1 (108155941), Ugt35C1 (108157677), Ugt302K1 (108157690), Ugt49C1 (108158481), Ugt49B1 (108158482), Ugt36F1 (108161271), Ugt36E1 (108161706), Ugt36D1 (108161707), 108162131, 108162132, 108162133, Ugt36A1 (108162420), Ugt307A1 (108162620), Ugt317A1 (108162963), Ugt301D1 (108162981), 108164069, Ugt37C2 (108164271), 117185901, 117191333.
* Bilirubin beta-diglucuronide => D-Urobilinogen. Bilirubin beta-diglucuronide + 2 H2O + 3 Reduced acceptor <=> D-Urobilinogen + 2 D-Glucuronate + 3 Acceptor (R04979, EC 3.2.1.31). Catalysed by beta-glucuronidase: 108160036, 108160037.
* Biliverdin => Bilirubin. Bilirubin + NADP+ <=> Biliverdin + NADPH + H+ (R02393, EC 1.3.1.24). Catalysed by biliverdin reductase / flavin reductase: 108156553.
* Heme => Cytochrome c. Cytochrome c <=> Apocytochrome c + Heme (R02480, EC 4.4.1.17). Catalysed by cytochrome c heme-lyase: 108154413, Cchl (108156246).
* Heme => Heme O. Heme + H2O + trans,trans-Farnesyl diphosphate <=> Heme O + Diphosphate (R07411, EC 2.5.1.141). Catalysed by heme o synthase: Cox10 (108163189).
* Heme O => Heme A. Heme O + H2O + 2 Acceptor <=> Heme A + 2 Reduced acceptor (R07412, EC 1.17.99.9). Catalysed by heme a synthase: 117187716, 117190627.

This pathway is Porphyrin metabolism - Drosophila miranda.
KEGG pathway dmn00860
Class: Metabolism > Metabolism of cofactors and vitamins

Modules complete in this genome:
* Heme biosynthesis, animals and fungi, glycine => heme (M00868)
